Sucrose metabolism in Streptococcus sanguinis SK36

Class: Glycan biosynthesis. Proteins placed by automatic annotation (unreviewed entries).

Other members. Genes: scrB (SSA_0455, A3CL48)
